Glycolysis/gluconeogenesis in Bacillus licheniformis ERR2230161
Subsystem of AGORA2 Bacillus licheniformis ERR2230161, a genome-scale metabolic model of Bacillus licheniformis ERR2230161, version 2.01. It holds 35 reactions and 44 genes.

- H2O + Salicin 6-phosphate → 2-(Hydroxymethyl)phenol + D-Glucose 6-phosphate in the cytosol. 6-phospho-beta-glucosidase (EC 3.2.1.86), encoded by ERR2230161.contigs.RAST.CDS.4612 or ERR2230161.contigs.RAST.CDS.1461 or ERR2230161.contigs.RAST.CDS.1445 or ERR2230161.contigs.RAST.CDS.1690 or ERR2230161.contigs.RAST.CDS.1227 or ERR2230161.contigs.RAST.CDS.3744 or ERR2230161.contigs.RAST.CDS.1746.
- D-Glucose 6-phosphate ⇌ beta-D-glucose 6-phosphate in the cytosol. alpha-D-Glucose 6-phosphate ketol-isomerase (EC 5.3.1.9), encoded by ERR2230161.contigs.RAST.CDS.2312.
- beta-D-glucose 6-phosphate ⇌ D-Fructose 6-phosphate in the cytosol. beta-D-Glucose 6-phosphate ketol-isomerase (EC 5.3.1.9), encoded by ERR2230161.contigs.RAST.CDS.2312.
- ATP + D-Fructose 6-phosphate → ADP + D-Fructose 1,6-bisphosphate + H+ in the cytosol. Phosphofructokinase (EC 2.7.1.11), encoded by ERR2230161.contigs.RAST.CDS.2442.
- D-Fructose 1,6-bisphosphate ⇌ Dihydroxyacetone phosphate + Glyceraldehyde 3-phosphate in the cytosol. Fructose-Bisphosphate Aldolase (EC 4.1.2.13), encoded by ERR2230161.contigs.RAST.CDS.4478.
- Dihydroxyacetone phosphate ⇌ Glyceraldehyde 3-phosphate in the cytosol. Triose-Phosphate Isomerase (EC 5.3.1.1), encoded by ERR2230161.contigs.RAST.CDS.1491 or ERR2230161.contigs.RAST.CDS.4063.
- Glyceraldehyde 3-phosphate + NAD+ + phosphate ⇌ 3-Phospho-D-glyceroyl phosphate + H+ + NADH in the cytosol. Glyceraldehyde-3-Phosphate Dehydrogenase (EC 1.2.1.12, 1.2.1.59), encoded by ERR2230161.contigs.RAST.CDS.4065.
- 3-Phospho-D-glyceroyl phosphate + H2O → 3-Phospho-D-glycerate + H+ + phosphate in the cytosol. Acylphosphatase (EC 3.6.1.7), encoded by ERR2230161.contigs.RAST.CDS.1283.
- 3-Phospho-D-glycerate + ATP ⇌ 3-Phospho-D-glyceroyl phosphate + ADP in the cytosol. Phosphoglycerate Kinase (EC 2.7.2.3), encoded by ERR2230161.contigs.RAST.CDS.4064.
- Glyceraldehyde 3-phosphate + NADP+ + phosphate ⇌ 3-Phospho-D-glyceroyl phosphate + H+ + NADPH in the cytosol. D-Glyceraldehyde-3-phosphate:NADP+ oxidoreductase(phosphorylating) (EC 1.2.1.13, 1.2.1.59), encoded by ERR2230161.contigs.RAST.CDS.2422.
- D-Glycerate 2-phosphate ⇌ 3-Phospho-D-glycerate in the cytosol. Phosphoglycerate Mutase (EC 5.4.2.1, 5.4.2.11, 5.4.2.12), encoded by ERR2230161.contigs.RAST.CDS.4062.
- D-Fructose 1,6-bisphosphate + H2O → D-Fructose 6-phosphate + phosphate in the cytosol. Fructose-Bisphosphatase (EC 3.1.3.11), encoded by ERR2230161.contigs.RAST.CDS.4475 or ERR2230161.contigs.RAST.CDS.1554.
- D-Glucose 6-phosphate ⇌ D-Fructose 6-phosphate in the cytosol. Glucose-6-Phosphate Isomerase (EC 5.3.1.9), encoded by ERR2230161.contigs.RAST.CDS.2312.
- beta D-Glucose 1-phosphate ⇌ beta-D-glucose 6-phosphate in the cytosol. phosphoglucomutase (EC 5.4.2.2), encoded by ERR2230161.contigs.RAST.CDS.1139.
- D-Glucose 1-phosphate ⇌ D-Glucose 6-phosphate in the cytosol. Phosphoglucomutase (EC 5.4.2.2, 5.4.2.5, 5.4.2.8), no gene assigned.
- H2O + Salicin 6-phosphate → 2-(Hydroxymethyl)phenol + beta-D-glucose 6-phosphate in the cytosol. Salicin 6 phosphate glucohydrolase (EC 3.2.1.86), encoded by ERR2230161.contigs.RAST.CDS.1445 or ERR2230161.contigs.RAST.CDS.1461 or ERR2230161.contigs.RAST.CDS.1690 or ERR2230161.contigs.RAST.CDS.3744 or ERR2230161.contigs.RAST.CDS.1227 or ERR2230161.contigs.RAST.CDS.1746 or ERR2230161.contigs.RAST.CDS.4612.
- Arbutin 6-phosphate + H2O → D-Glucose 6-phosphate + Hydroquinone in the cytosol. Arbutin 6-phosphate glucohydrolase (EC 3.2.1.86), encoded by ERR2230161.contigs.RAST.CDS.1461 or ERR2230161.contigs.RAST.CDS.1445 or ERR2230161.contigs.RAST.CDS.1690 or ERR2230161.contigs.RAST.CDS.1227 or ERR2230161.contigs.RAST.CDS.3744 or ERR2230161.contigs.RAST.CDS.1746 or ERR2230161.contigs.RAST.CDS.4612.
- Arbutin 6-phosphate + H2O → beta-D-glucose 6-phosphate + Hydroquinone in the cytosol. Arbutin 6-phosphate glucohydrolase (EC 3.2.1.86), encoded by ERR2230161.contigs.RAST.CDS.4612 or ERR2230161.contigs.RAST.CDS.1445 or ERR2230161.contigs.RAST.CDS.1461 or ERR2230161.contigs.RAST.CDS.1690 or ERR2230161.contigs.RAST.CDS.1227 or ERR2230161.contigs.RAST.CDS.3744 or ERR2230161.contigs.RAST.CDS.1746.
- Ethanol + NAD+ ⇌ Acetaldehyde + H+ + NADH in the cytosol. alcohol dehydrogenase (ethanol) (EC 1.1.1.1, 1.1.1.71), encoded by ERR2230161.contigs.RAST.CDS.367 or ERR2230161.contigs.RAST.CDS.4105 or ERR2230161.contigs.RAST.CDS.1543 or ERR2230161.contigs.RAST.CDS.990 or ERR2230161.contigs.RAST.CDS.886.
- Acetaldehyde + H2O + NAD+ → Acetate + 2 H+ + NADH in the cytosol. Aldehyde Dehydrogenase (Acetaldehyde, NAD) (EC 1.2.1.3, 1.2.1.5), encoded by ERR2230161.contigs.RAST.CDS.4530 or ERR2230161.contigs.RAST.CDS.1244 or ERR2230161.contigs.RAST.CDS.2001.
- Acetate + ATP + CoA → Acetyl-CoA + AMP + Diphosphate in the cytosol. Acetyl Coenzyme A Synthetase (EC 6.2.1.1), encoded by ERR2230161.contigs.RAST.CDS.2491.
- S-Acetyldihydrolipoamide + CoA ⇌ Acetyl-CoA + dihydrolipoamide in the cytosol. pyruvate dehydrogenase (dihydrolipoamide) reversible (EC 2.3.1.12), encoded by ERR2230161.contigs.RAST.CDS.3210 or ERR2230161.contigs.RAST.CDS.1814.
- dihydrolipoamide + NAD+ → H+ + lipoamide + NADH in the cytosol. pyruvate dehydrogenase (dihydrolipoamide dehydrogenase) (EC 1.8.1.4), encoded by ERR2230161.contigs.RAST.CDS.3526 or ERR2230161.contigs.RAST.CDS.3211 or ERR2230161.contigs.RAST.CDS.1813.
- D-Glyceraldehyde + H2O + NAD+ → D-glycerate + 2 H+ + NADH in the cytosol. aldehyde dehydrogenase D glyceraldehyde NAD, encoded by ERR2230161.contigs.RAST.CDS.4530 or ERR2230161.contigs.RAST.CDS.1244 or ERR2230161.contigs.RAST.CDS.2001.
- 6-Phospho-beta-D-glucosyl-(1,4)-D-glucose + H2O → D-Glucose 6-phosphate + D-glucose in the cytosol. 6-phospho-beta-glucosidase (EC 3.2.1.86), encoded by ERR2230161.contigs.RAST.CDS.4612 or ERR2230161.contigs.RAST.CDS.1227 or ERR2230161.contigs.RAST.CDS.3744 or ERR2230161.contigs.RAST.CDS.1746 or ERR2230161.contigs.RAST.CDS.1461 or ERR2230161.contigs.RAST.CDS.1445 or ERR2230161.contigs.RAST.CDS.1690.
- beta D-glucose ⇌ D-glucose in the cytosol. aldose 1-epimerase (glucose), reversible (EC 5.1.3.3), encoded by ERR2230161.contigs.RAST.CDS.2649.
- ATP + D-glucose → ADP + D-Glucose 6-phosphate + H+ in the cytosol. Hexokinase (D-Glucose:ATP) (EC 2.7.1.1, 2.7.1.2), encoded by ERR2230161.contigs.RAST.CDS.3608.
- D-Glycerate 2-phosphate ⇌ H2O + Phosphoenolpyruvate in the cytosol. Enolase (EC 4.2.1.11), encoded by ERR2230161.contigs.RAST.CDS.4061.
- ADP + H+ + Phosphoenolpyruvate → ATP + Pyruvate in the cytosol. Pyruvate Kinase (EC 2.7.1.40), encoded by ERR2230161.contigs.RAST.CDS.2441.
- L-lactate + NAD+ ⇌ H+ + NADH + Pyruvate in the cytosol. L-Lactate Dehydrogenase (EC 1.1.1.27), encoded by ERR2230161.contigs.RAST.CDS.1722.
- ATP + H2O + Pyruvate → AMP + 2 H+ + Phosphoenolpyruvate + phosphate in the cytosol. phosphoenolpyruvate synthase (EC 2.7.9.2), encoded by ERR2230161.contigs.RAST.CDS.1900.
- ATP + D-Fructose 1-phosphate → ADP + D-Fructose 1,6-bisphosphate + H+ in the cytosol. fructose-1-phosphate kinase (EC 2.7.1.56), encoded by ERR2230161.contigs.RAST.CDS.7 and (ERR2230161.contigs.RAST.CDS.3187 or ERR2230161.contigs.RAST.CDS.7).
- ATP + D-Glucose 1-phosphate + H+ → ADP alpha-D-glucoside(2-) + Diphosphate in the cytosol. glucose-1-phosphate adenylyltransferase (EC 2.7.7.27), encoded by ERR2230161.contigs.RAST.CDS.2612 and ERR2230161.contigs.RAST.CDS.2613.
- ATP + beta D-glucose → ADP + beta-D-glucose 6-phosphate + H+ in the cytosol. ATPD-glucose 6-phosphotransferase (EC 2.7.1.1), encoded by ERR2230161.contigs.RAST.CDS.3608.
- ATP + D-Tagatose 6-phosphate → ADP + H+ + D-Tagatose 1,6-biphosphate in the cytosol. Phosphofructokinase (EC 2.7.1.11), encoded by (ERR2230161.contigs.RAST.CDS.7 and (ERR2230161.contigs.RAST.CDS.7 or ERR2230161.contigs.RAST.CDS.3187)) or ERR2230161.contigs.RAST.CDS.2442.